Coenzyme F0 biosynthesis in Methanothrix harundinacea 6Ac

Class: Cofactor biosynthesis. Proteins placed by automatic annotation (unreviewed entries).

Member: 5-amino-6-(D-ribitylamino)uracil--L-tyrosine 4-hydroxyphenyl transferase (EC 2.5.1.147). Genes: cofH (Mhar_0763, G7WKV3)
  5-amino-6-(D-ribitylamino)uracil + L-tyrosine + S-adenosyl-L-methionine = 5-amino-5-(4-hydroxybenzyl)-6-(D-ribitylimino)-5,6-dihydrouracil + 2-iminoacetate + 5'-deoxyadenosine + L-methionine + H(+) [RHEA:55200]
Member: 7,8-didemethyl-8-hydroxy-5-deazariboflavin synthase (EC 4.3.1.32). Genes: cofG (Mhar_0954, G7WLM2)
  5-amino-5-(4-hydroxybenzyl)-6-(D-ribitylimino)-5,6-dihydrouracil + S-adenosyl-L-methionine = 7,8-didemethyl-8-hydroxy-5-deazariboflavin + 5'-deoxyadenosine + L-methionine + NH4(+) + H(+) [RHEA:55204]
